7,8-dihydroneopterin triphosphate biosynthesis in Pseudoscardovia suis

Class: Cofactor biosynthesis. Proteins placed by automatic annotation (unreviewed entries).

Sub-pathway: 7,8-dihydroneopterin triphosphate from GTP
Step 1 of 1: GTP cyclohydrolase I (EC 3.5.4.16). Genes: folE (PSSU_1086, A0A261EWA6)
  GTP + H2O = 7,8-dihydroneopterin 3'-triphosphate + formate + H(+) [RHEA:17473]
